# Egf
Organism: Mus musculus (translated from human by orthology)
Evidence: text mining, prediction, high-throughput screens or automatic expansion of pathway diagrams; not curated as such by hand
Identifier: P01132
Protein name: Pro-epidermal growth factor

Text-mined or predicted regulation:
- Jun (Transcription factor Jun) induces transcription of Egf [ExTRI; PMID 10617690, 10973489, 12954631, 14518567, 15075211, 15238218, 15375216, 15772294, 16214953, 18625220, 19937979, 7629150, 8885243]
- Egr1 (Early growth response protein 1) induces transcription of Egf [ExTRI; PMID 10395376, 18844239, 19913601, 20472833, 22198386, 22433566, 22593802, 24470481]
- Ctcf (Transcriptional repressor CTCF) induces transcription of Egf [ExTRI, PAZAR, DoRothEA confidence D; PMID 15659382, 21912613, 22354964]
- Fos (Protein c-Fos) induces transcription of Egf [ExTRI, PAZAR, DoRothEA confidence D; PMID 21655091, 8609052, 9397987]
- Rela (Transcription factor p65) induces transcription of Egf [ExTRI; PMID 15964798, 21912613, 23383347]
- Stat5a (Signal transducer and activator of transcription 5A) induces transcription of Egf [ExTRI; PMID 12697691, 18996136, 21617857]
- Ets2 (Protein C-ets-2) induces transcription of Egf [ExTRI; PMID 18059336, 9639404]
- Junb (Transcription factor JunB) induces transcription of Egf [ExTRI; PMID 17430890, 8314805]
- Jund (Transcription factor JunD) induces transcription of Egf [ExTRI; PMID 12193410, 1738590]
- Myc (Myc proto-oncogene protein) induces transcription of Egf [ExTRI; PMID 11509655, 18365874]
- Snai1 (Zinc finger protein SNAI1) induces transcription of Egf [ExTRI; PMID 17909010, 19604315]
- Tbp (TATA-box-binding protein) induces transcription of Egf [ExTRI; PMID 15169879, 9679659]
- Cebpb (CCAAT/enhancer-binding protein beta) induces transcription of Egf [ExTRI; PMID 20690902]
- Cebpd (CCAAT/enhancer-binding protein delta) induces transcription of Egf [ExTRI; PMID 15901830]
- Cebpe (CCAAT/enhancer-binding protein epsilon) induces transcription of Egf [ExTRI; PMID 19853299]
- Elk3 (ETS domain-containing protein Elk-3) induces transcription of Egf [ExTRI; PMID 9315625]
- Epas1 (Endothelial PAS domain-containing protein 1) induces transcription of Egf [ExTRI; PMID 18625704]
- Fosl1 (Fos-related antigen 1) induces transcription of Egf [ExTRI; PMID 21840727]
- Hif1a (Hypoxia-inducible factor 1-alpha) induces transcription of Egf [ExTRI; PMID 16399861]
- Hnf1b (Hepatocyte nuclear factor 1-beta) induces transcription of Egf [ExTRI; PMID 23657850]
- Hnf4a (Hepatocyte nuclear factor 4-alpha) induces transcription of Egf [ExTRI, PAZAR, DoRothEA confidence D; PMID 7588632]
- Htatip2 (Protein HTATIP2) induces transcription of Egf [ExTRI; PMID 25135222]
- Klf5 (Krueppel-like factor 5) induces transcription of Egf [ExTRI; PMID 24126055]
- Myb induces transcription of Egf [ExTRI; PMID 12529244]
- Ncoa2 (Nuclear receptor coactivator 2) induces transcription of Egf [ExTRI; PMID 14662770]
- Nfatc4 (Nuclear factor of activated T-cells, cytoplasmic 4) induces transcription of Egf [ExTRI; PMID 16718377]
- Nfkb1 (Nuclear factor NF-kappa-B p105 subunit) induces transcription of Egf [ExTRI; PMID 21912613]
- Nr0b1 (Nuclear receptor subfamily 0 group B member 1) induces transcription of Egf [ExTRI; PMID 16627587]
- Nr2e1 (Nuclear receptor subfamily 2 group E member 1) induces transcription of Egf [ExTRI; PMID 17644000]
- Nr4a1 (Nuclear receptor subfamily 4 group A member 1) induces transcription of Egf [ExTRI; PMID 14612408]
- Nrg1 induces transcription of Egf [ExTRI; PMID 10473632]
- Pax6 (Paired box protein Pax-6) induces transcription of Egf [ExTRI; PMID 15659382]
- Pou1f1 (Pituitary-specific positive transcription factor 1) induces transcription of Egf [ExTRI; PMID 16879162]
- Smad1 (SMAD family member 1) induces transcription of Egf [ExTRI; PMID 24631292]
- Tp53 (Cellular tumor antigen p53) induces transcription of Egf [ExTRI; PMID 19853299]
- Wt1 induces transcription of Egf [ExTRI; PMID 17430890]
- Zbtb33 (Transcriptional regulator Kaiso) induces transcription of Egf [ExTRI; PMID 22974583]
- Transcription factors without a cited paper, each regulates transcription of Egf: Cebpa, Foxa1, Gata2, Gata3, Spi1, Stat1, Vdr [PAZAR, DoRothEA confidence D]; Pgr [RegNetwork, TRED, DoRothEA confidence D]; Tcf4 [ReMap, DoRothEA confidence D]